EMBL GEMs Mycobacterium conspicuum DSM 44136: Central Metabolism
Organism: Mycobacterium conspicuum DSM 44136
6 reactions and 7 genes.
The model file names no subsystems; reactions are grouped by the subsystem or pathway that their identifiers have in BiGG, VMH, KEGG or MetaCyc, so a group may be only a fragment of its pathway.

- Butanoyl-CoA <-> Isobutyryl-CoA in the cytosol. Isobutyryl-CoA mutase (EC 5.4.99.13), encoded by WP_085234656.1 and WP_085234657.1.
- Myo-Inositol + NAD+ -> H+ + NADH + 2-Inosose in the cytosol. Inositol 2-dehydrogenase (EC 1.1.1.18), encoded by WP_085236446.1.
- Acetoacetate + Succinyl-CoA -> Acetoacetyl-CoA + Succinate in the cytosol. 3-oxoacid CoA-transferase (Succinyl-CoA: acetoacetate) (EC 2.8.3.5), encoded by WP_085233097.1 and WP_085233098.1.
- Gamma-hydroxybutyrate + Succinyl-CoA <-> Succinate + 4-Hydroxybutanoyl-CoA in the cytosol. 3-oxoacid CoA-transferase (Succinyl-CoA: 4-hydroxybutanoate), no gene assigned.
- ATP + Phosphate + Pyruvate -> AMP + H+ + Phosphoenolpyruvate + Diphosphate in the cytosol. Pyruvate,phosphate dikinase. (EC 2.7.9.1), encoded by WP_085234397.1.
- Vinylacetyl-CoA <-> Crotonoyl-CoA in the cytosol. Vinylacetyl-CoA Delta-isomerase (EC 5.3.3.3), encoded by WP_085231026.1.

Genes: WP_085234656.1, WP_085234657.1, WP_085236446.1, WP_085233097.1, WP_085233098.1, WP_085234397.1, WP_085231026.1